# Chromatin organisation > nucleosome remodeling > SWR1 chromatin remodeling complex > SWR1/NuA4-complexes shared module > component ARP4

Organism: Setaria viridis
Source: MapMan bin assignment (PLAZA 5.0)

Genes assigned to this bin (1):
- LOC117838195 (actin-related protein 4)

Identifier: 12.4.4.7.1
Parent bin: Chromatin organisation > nucleosome remodeling > SWR1 chromatin remodeling complex > SWR1/NuA4-complexes shared module
